KBase model GCF_000328565.1: Terpenoid backbone biosynthesis
Organism: Mycobacterium sp. JS623
13 reactions and 12 genes.
The model file names no subsystems; reactions are grouped by the subsystem or pathway that their identifiers have in BiGG, VMH, KEGG or MetaCyc, so a group may be only a fragment of its pathway.

- NADPH + H+ + 1-Hydroxy-2-methyl-2-butenyl 4-diphosphate => H2O + NADP + DMAPP in the cytosol. dimethyallyl diphosphate:NADP+ oxidoreductase (EC 1.17.1.2), encoded by MYCSM_RS24305.
- Isopentenyldiphosphate <=> DMAPP in the cytosol. Isopentenyl-diphosphate delta3-delta2-isomerase (EC 5.3.3.2), encoded by (MYCSM_RS23675 and MYCSM_RS32575) or MYCSM_RS10980.
- Isopentenyldiphosphate + DMAPP => PPi + H+ + Geranyldiphosphate in the cytosol. Dimethylallyl-diphosphate:isopentenyl-diphosphate (EC 2.5.1.1), encoded by MYCSM_RS23715 and MYCSM_RS18630 and MYCSM_RS32940.
- Isopentenyldiphosphate + Geranyldiphosphate => PPi + H+ + Farnesyldiphosphate in the cytosol. Geranyl-diphosphate:isopentenyl-diphosphate geranyltrans-transferase (EC 2.5.1.10), encoded by MYCSM_RS03380 or (MYCSM_RS23715 and MYCSM_RS18630 and MYCSM_RS32940).
- Isopentenyldiphosphate + Farnesyldiphosphate => PPi + H+ + Geranylgeranyl diphosphate in the cytosol. trans,trans-Farnesyl-diphosphate:isopentenyl-diphosphate farnesyltranstransferase (EC 2.5.1.29), encoded by MYCSM_RS32940 or MYCSM_RS03380 or (MYCSM_RS23715 and MYCSM_RS18630).
- 8 Isopentenyldiphosphate + Farnesyldiphosphate => 8 PPi + 8 H+ + Bactoprenyl diphosphate in the cytosol. Undecaprenyl diphosphate synthase (EC 2.5.1.31), no gene assigned.
- NADP + 2-C-methyl-D-erythritol4-phosphate <=> NADPH + H+ + 1-deoxy-D-xylulose5-phosphate in the cytosol. 1-Deoxy-D-xylulose-5-phosphate isomeroreductase (EC 1.1.1.267), encoded by MYCSM_RS11595.
- NADH + H+ + 1-Hydroxy-2-methyl-2-butenyl 4-diphosphate => H2O + NAD + DMAPP in the cytosol. 1-hydroxy-2-methyl-2-(E)-butenyl 4-diphosphate reductase (dmpp) (EC 1.17.1.2), encoded by MYCSM_RS24305.
- NADH + H+ + 1-Hydroxy-2-methyl-2-butenyl 4-diphosphate => H2O + NAD + Isopentenyldiphosphate in the cytosol. isopentenyl-diphosphate:NAD+ oxidoreductase (EC 1.17.1.2), encoded by MYCSM_RS24305.
- CTP + 2-C-methyl-D-erythritol4-phosphate <=> PPi + 4--cytidine5-diphospho-2-C-methyl-D-erythritol in the cytosol. CTP: 2-C-Methyl-D-erythritol 4-phosphate cytidylyltransferase (EC 2.7.7.60), encoded by MYCSM_RS21345.
- ATP + 4--cytidine5-diphospho-2-C-methyl-D-erythritol <=> ADP + H+ + 2-phospho-4--cytidine5-diphospho-2-C-methyl-D-erythritol in the cytosol. ATP:4-(Cytidine 5'-diphospho)-2-C-methyl-D-erythritol 2-phosphotransferase (EC 2.7.1.148), encoded by MYCSM_RS25010.
- 2-phospho-4--cytidine5-diphospho-2-C-methyl-D-erythritol <=> CMP + 2-C-methyl-D-erythritol2-4-cyclodiphosphate in the cytosol. 2-Phospho-4-(cytidine 5'-diphospho)-2-C-methyl-D-erythritol CMP-lyase (cyclizing) (EC 4.6.1.12), encoded by MYCSM_RS28420.
- NADPH + H+ + 1-Hydroxy-2-methyl-2-butenyl 4-diphosphate => H2O + NADP + Isopentenyldiphosphate in the cytosol. isopentenyl-diphosphate:NAD(P)+ oxidoreductase (EC 1.17.1.2), encoded by MYCSM_RS24305.